Starch biosynthesis

Organism: Helianthus annuus
Source: Plant Reactome R-HAN-1119477; GO: starch biosynthetic process (GO:0019252)

Inferred computationally, by protein orthology, from the curated rice pathway; names of forms and residue numbers follow that pathway's proteins.

Part of: Carbohydrate metabolism; Regulatory network of nutrient accumulation; Root gravitropism

Steps, following the curated links (steps without a link are placed after those that make their inputs):

Reaction 1: Glucose-6-phosphate isomerase
Inputs: Fru(6)P
Outputs: G6P
Location: cytosol
Where:
  Fru(6)P = beta-D-fructofuranose 6-phosphate(2-)
  G6P = alpha-D-glucose 6-phosphate(2-)

Reaction 2: Glucose-6-phosphate/phosphate transport
Inputs: G6P [cytosol]
Outputs: G6P [amyloplast]
Catalysed by: Homologues of OsGPT1 [amyloplast], glucose-6-phosphate transmembrane transporter activity
Where:
  Homologues of OsGPT1 = any of LOC110942058, LOC110873637, LOC110929764, LOC110910885

Reaction 3: Phosphoglucomutase
Inputs: G6P
Outputs: G1P
Location: cytosol
Catalysed by: phosphoglucomutase, phosphoglucomutase activity (EC 5.4.2.2)
Where:
  G1P = alpha-D-glucose 1-phosphate(2-)
  phosphoglucomutase = any of Homologues of phosphoglucomutase, LOC110908878
  Homologues of phosphoglucomutase = any of LOC110915197, LOC110926316
Follows, from another pathway: UTP--glucose-1-phosphate uridylyltransferase (in Galactose degradation II)
Next: step 8, step 4
Leads on, in another pathway, to: UTP--glucose-1-phosphate uridylyltransferase (in Galactose degradation II); alpha-D-glucose 6-phosphate <=> fructose-6-phosphate [cytosol] (in Cytosolic glycolysis); UTP--glucose-1-phosphate uridylyltransferase (in Sucrose biosynthesis)

Reaction 4: Glucose-1-phosphate adenylyltransferase (amyloplast)
Inputs: G1P + ATP + H+
Outputs: PPi + ADP-alpha-D-glucose
Location: amyloplast
Catalysed by: AGPase-amyloplast-located, glucose-1-phosphate adenylyltransferase activity (EC 2.7.7.27)
Where:
  ADP-alpha-D-glucose = ADP alpha-D-glucoside
  AGPase-amyloplast-located = complex of 2 Homologues of AGPS1, 2 AGPL
  Homologues of AGPS1 = any of LOC110918170, LOC110889742, HanXRQr2_Chr04g0141841
  AGPL = any of LOC110929336, Homologues of AGPL3
  Homologues of AGPL3 = any of LOC110941458, LOC110929512

Reaction 5: Starch synthase (amyloplast)
Inputs: ADP-alpha-D-glucose + (1,4-alpha-glycosyl)n
Outputs: (1,4-alpha-glycosyl)n + ADP + H+
Location: amyloplast
Catalysed by: soluble Starch Synthase (SSs), alpha-1,4-glucan glucosyltransferase (ADP-glucose donor) activity (EC 2.4.1.21)
Where:
  (1,4-alpha-glycosyl)n = (1->4)-alpha-D-glucan
  soluble Starch Synthase (SSs) = any of LOC110944532, Homologues of soluble Starch Synthase (SSII-1), LOC110937281, Homologues of soluble Starch Synthase I (SS1), soluble Starch Synthase (SSIIIA/SSIII-2) (LOC110944532)
  Homologues of soluble Starch Synthase (SSII-1) = any of LOC110904013, LOC110879204
  Homologues of soluble Starch Synthase I (SS1) = any of LOC110869231, LOC110912119, LOC110936846
Next: step 6

Reaction 6: Amylopectin formation is catalyzed by the starch branching enzyme (SBE), starch de-branching (DBE) enzymes/Isoamylase (ISA), and pullulanase.
Inputs: (1,4-alpha-glycosyl)n
Outputs: amylopectin
Location: amyloplast
Catalysed by: SBE and DBE enzymes, 1,4-alpha-glucan branching enzyme activity (EC 2.4.1.18)
Where:
  SBE and DBE enzymes = any of LOC110865721, LOC110929705, SBE1 (LOC110899111), ISA2 (LOC110910249), ISA3 (LOC110877859)

Reaction 7: Amylose biosynthesis by Granule-Bound Starch Synthase (GBSS)
Inputs: ADP-alpha-D-glucose + (1,4-alpha-glycosyl)n
Outputs: amylose + ADP + H+
Location: amyloplast
Catalysed by: granule-bound Starch Synthase (GBSS), alpha-1,4-glucan glucosyltransferase (ADP-glucose donor) activity (EC 2.4.1.21)
Where:
  granule-bound Starch Synthase (GBSS) = any of granule-bound starch synthase 1 (GBSSI, or Waxy) (LOC110937495), LOC110937495

Reaction 8: ADP-glucose pyrophosphorylase (AGPase)
Inputs: G1P + H+ + ATP
Outputs: ADP-D-glucose + PPi
Location: cytosol
Catalysed by: AGPase-cytosolic, glucose-1-phosphate adenylyltransferase activity (EC 2.7.7.27)
Where:
  ADP-D-glucose = ADP alpha-D-glucoside
  AGPase-cytosolic = complex of 2 Homologues of AGPL2, 2 Homologues of AGPS2
  Homologues of AGPL2 = any of LOC110941458, LOC110929512
  Homologues of AGPS2 = any of LOC110918170, LOC110889742, HanXRQr2_Chr04g0141841

Reaction 9: Phosphoglucomutase (plastid stroma)
Inputs: G6P
Outputs: G1P
Location: amyloplast
Catalysed by: phosphoglucomutase, phosphoglucomutase activity (EC 5.4.2.2)
Follows, from another pathway: UTP--glucose-1-phosphate uridylyltransferase (in Galactose degradation II)

Participating genes (28): HanXRQr2_Chr04g0141841, LOC110865721, LOC110869231, LOC110873637, LOC110877859, LOC110879204, LOC110889742, LOC110899111, LOC110904013, LOC110904663, LOC110908878, LOC110910249, LOC110910885, LOC110912119, LOC110915197, LOC110918170, LOC110926316, LOC110926551, LOC110929336, LOC110929512, LOC110929705, LOC110929764, LOC110936846, LOC110937281, LOC110937495, LOC110941458, LOC110942058, LOC110944532